A KEGG organism pathway
Organism: Streptococcus periodonticum (Prokaryotes > Bacteria > Bacilli > Streptococcus)
Genes are placed on KEGG's reference pathway by orthology. The organism may not use every step.

[Reactions]
  Nicotinate D-ribonucleotide <=> Deamino-NAD+. ATP + Nicotinate D-ribonucleotide <=> Diphosphate + Deamino-NAD+ (R03005, EC 2.7.7.18). Catalysed by nicotinate-nucleotide adenylyltransferase: EHW89_07125.
  Deamino-NAD+ => NAD+. ATP + Deamino-NAD+ + Ammonia <=> AMP + Diphosphate + NAD+ (R00189, EC 6.3.1.5). Catalysed by NAD+ synthase: EHW89_01820.
  Nicotinate D-ribonucleotide <=> Nicotinate. Nicotinate D-ribonucleotide + Diphosphate + ADP + Orthophosphate <=> Nicotinate + 5-Phospho-alpha-D-ribose 1-diphosphate + ATP + H2O + H+ (R01724, EC 6.3.4.21). Catalysed by nicotinate phosphoribosyltransferase: EHW89_01815.
  Nicotinate D-ribonucleoside <=> Nicotinate. Nicotinate D-ribonucleoside + Orthophosphate <=> Nicotinate + alpha-D-Ribose 1-phosphate + H+ (R02295, EC 2.4.2.1). Catalysed by purine-nucleoside phosphorylase: EHW89_05900; purine-nucleoside phosphorylase: deoD (EHW89_05895).
  Nicotinamide D-ribonucleotide <=> NAD+. ATP + Nicotinamide D-ribonucleotide <=> Diphosphate + NAD+ (R00137, EC 2.7.7.18). Catalysed by nicotinate-nucleotide adenylyltransferase: EHW89_07125.
  NAD+ => NADP+. ATP + NAD+ <=> ADP + NADP+ (R00104, EC 2.7.1.23). Catalysed by NAD+ kinase: EHW89_05185.
  NAD+ => Nicotinamide. NAD+ + Histone N6-acetyl-L-lysine + H2O <=> Nicotinamide + Histone-L-lysine + O-Acetyl-ADP-ribose + H+ (R10633, EC 2.3.1.286). Catalysed by NAD-dependent protein deacetylase/lipoamidase: EHW89_04755.
  NAD+ => Nicotinamide. NAD+ + Protein N6-acetyl-L-lysine + H2O <=> Nicotinamide + Protein lysine + O-Acetyl-ADP-ribose + H+ (R10634, EC 2.3.1.286). Catalysed by NAD-dependent protein deacetylase/lipoamidase: EHW89_04755.
  Nicotinamide-beta-riboside <=> Nicotinamide. Nicotinamide-beta-riboside + Orthophosphate <=> Nicotinamide + alpha-D-Ribose 1-phosphate (R02294, EC 2.4.2.1). Catalysed by purine-nucleoside phosphorylase: EHW89_05900; purine-nucleoside phosphorylase: deoD.

This pathway is Nicotinate and nicotinamide metabolism - Streptococcus periodonticum.
KEGG pathway spei00760
Class: Metabolism > Metabolism of cofactors and vitamins
